Organism: Rattus norvegicus (translated from human by orthology)
Evidence: text mining, prediction, high-throughput screens or automatic expansion of pathway diagrams; not curated as such by hand

Text-mined or predicted regulation:
1. A6JJR8 acts on [this gene product] [NetworKIN; PMID 17570479]
2. Gsk3b acts on [this gene product] [NetworKIN; PMID 17570479]
3. [this gene product] induces transcription of [this gene product] [ExTRI; PMID 20007321, 23145142]
4. Mef2c induces transcription of [this gene product] [ExTRI; PMID 12857748]
5. Transcription factors without a cited paper, each regulates transcription of [this gene product]: A0A8I5ZMQ8, Egr1, Esr1, Ets1, Fos, Foxa1, Gata2, Gata3, Spi1 [PAZAR, DoRothEA confidence D]; A0A8I6AMA1, A0A8I6GBK7, A6IXY6, Adnp, Ascl1, Ehf, Gata6, Grhl2, Hsf1, Klf5, Maz, Mbd3, Ncoa2, Nfya, Nfyb, Nr2f1, Nr2f2, Prox1, Snai2, Tp63, Zbtb7a, Zfp1007l1, Zfp263, Zfp273l-ps1, Znf143, Znf24, Znf740 [ReMap, DoRothEA confidence D]; Esrra [HOCOMOCO, JASPAR, ReMap, DoRothEA confidence C]; Hnf4a, Tfap2c [PAZAR, ReMap, DoRothEA confidence B]

Target: Gtf2ird1
Identifier: A0A0G2K5X2